# TSSC4
Organism: Homo sapiens

Predicted complexes listed under this subunit:
- ECD, AAR2, TSSC4 [hu.MAP]
- SLC7A6OS, TSSC4 [hu.MAP2]
- ECD, EAPP, AAR2, TSSC4 [hu.MAP, hu.MAP2]
- ECD, EAPP, SLC7A6OS, NCDN, AAR2, TSSC4 [hu.MAP]
- ECD, EAPP, SLC7A6OS, ZNHIT2, AAR2, TSSC4 [hu.MAP]
- ECD, EAPP, SLC7A6OS, NCDN, ZNHIT2, AAR2, TSSC4 [hu.MAP]
- ECD, EAPP, GHDC, SLC7A6OS, ZNHIT2, AAR2, TSSC4 [hu.MAP2]
- ECD, EAPP, GHDC, SLC7A6OS, NCDN, ZNHIT2, AAR2, TSSC4 [hu.MAP2]